A KEGG organism pathway
Organism: Alloactinosynnema sp. L-07 (Prokaryotes > Bacteria > Actinomycetota > Alloactinosynnema)
The steps and any description are KEGG's general ones. This genome's genes are matched to them by orthology.

[Reactions]
- Urea => Urea-1-carboxylate. ATP + Urea + HCO3- <=> ADP + Orthophosphate + Urea-1-carboxylate (R00774, EC 6.3.4.6). Catalysed by urea/guanidine carboxylase: CRK57359.
- Urea-1-carboxylate => CO2. Urea-1-carboxylate + H2O <=> 2 CO2 + 2 Ammonia (R00005, EC 3.5.1.54). Catalysed by allophanate hydrolase: CRK57360.
- ATP + Guanidine + HCO3- <=> ADP + Orthophosphate + Carboxyguanidine (R13626, EC 6.3.4.26). Catalysed by urea/guanidine carboxylase: CRK57359.
- Carboxyguanidine + H2O <=> Urea-1-carboxylate + Ammonia (R13628, EC 3.5.1.140). Catalysed by carboxyguanidine deiminase: CRK57357; carboxyguanidine deiminase: CRK57358.

This pathway is Atrazine degradation - Alloactinosynnema sp. L-07.
KEGG pathway alo00791
Class: Metabolism > Xenobiotics biodegradation and metabolism
